One subsystem of EMBL GEMs Roseiflexus castenholzii DSM 13941, a genome-scale metabolic model of Roseiflexus castenholzii DSM 13941: 3 reactions and 3 genes.
The model file names no subsystems; reactions are grouped by the subsystem or pathway that their identifiers have in BiGG, VMH, KEGG or MetaCyc, so a group may be only a fragment of its pathway.

1. DCMP deaminase, EC 3.5.4.12
   DCMP + H+ + H2O ⇌ DUMP + Ammonium  (cytosol)
   Genes: WP_012121180.1

2. DCTP deaminase, EC 3.5.4.13
   CTP + H+ + H2O → Ammonium + UTP  (cytosol)
   Genes: WP_011997966.1

3. Pyruvate kinase(5), EC 2.7.1.40
   H+ + IDP + Phosphoenolpyruvate → ITP + Pyruvate  (cytosol)
   Genes: WP_012120211.1

Subsystem: Pyrimidine metabolism